Lipopolysaccharide biosynthesis in Falsigemmobacter intermedius

Class: Bacterial outer membrane biogenesis. Proteins placed by automatic annotation (unreviewed entries).

Member: 3-deoxy-8-phosphooctulonate synthase (EC 2.5.1.55). Genes: kdsA (EP867_14275, A0A3S3WIQ2)
  D-arabinose 5-phosphate + phosphoenolpyruvate + H2O = 3-deoxy-alpha-D-manno-2-octulosonate-8-phosphate + phosphate [RHEA:14053]
